Organism: Aminivibrio pyruvatiphilus. Proteins placed by automatic annotation (unreviewed entries).

Sub-pathway: L-homocysteine from S-adenosyl-L-homocysteine
Step 1 of 1: adenosylhomocysteinase (EC 3.13.2.1). Genes: ahcY (C8D99_108117, A0A4R8M6W4)
  S-adenosyl-L-homocysteine + H2O = L-homocysteine + adenosine [RHEA:21708]

Pathway: L-homocysteine biosynthesis (amino-acid biosynthesis) in Aminivibrio pyruvatiphilus.
